KBase model GCF_001618685.1: Pantothenate and CoA biosynthesis
Organism: Geobacillus subterraneus
11 reactions and 10 genes.
The model file names no subsystems; reactions are grouped by the subsystem or pathway that their identifiers have in BiGG, VMH, KEGG or MetaCyc, so a group may be only a fragment of its pathway.

1. CoA:apo-[acyl-carrier-protein] pantetheinephosphotransferase, EC 2.7.8.-, 2.7.8.7
   CoA + apo-ACP <=> Adenosine 3-5-bisphosphate + ACP  (cytosol)
   Genes: GS3922_RS14580
   KEGG R01625

2. ATP:pantothenate 4'-phosphotransferase, EC 2.7.1.33
   ATP + PAN <=> ADP + H+ + 4-phosphopantothenate  (cytosol)
   Genes: GS3922_RS15380
   KEGG R03018

3. (R)-4'-Phosphopantothenate:L-cysteine ligase, EC 6.3.2.5
   CTP + L-Cysteine + 4-phosphopantothenate => PPi + CMP + 2 H+ + (R)-4'-Phosphopantothenoyl-L-cysteine  (cytosol)
   Genes: GS3922_RS10685
   KEGG R04231

4. N-[(R)-4'-Phosphopantothenoyl]-L-cysteine carboxy-lyase, EC 4.1.1.36
   H+ + (R)-4'-Phosphopantothenoyl-L-cysteine => CO2 + Phosphopantetheine  (cytosol)
   Genes: GS3922_RS10685
   KEGG R03269

5. ATP:pantetheine-4'-phosphate adenylyltransferase, EC 2.7.7.3
   ATP + Phosphopantetheine <=> PPi + Dephospho-CoA  (cytosol)
   Genes: GS3922_RS10985
   KEGG R03035

6. ATP:dephospho-CoA 3'-phosphotransferase, EC 2.7.1.24
   ATP + Dephospho-CoA => ADP + CoA + H+  (cytosol)
   Genes: GS3922_RS02575
   KEGG R00130

7. (R)-4'-Phosphopantothenate:L-cysteine ligase, EC 6.3.2.5, 6.3.2.51
   ATP + L-Cysteine + 4-phosphopantothenate => PPi + AMP + 2 H+ + (R)-4'-Phosphopantothenoyl-L-cysteine  (cytosol)
   Genes: GS3922_RS10685
   KEGG R04230

8. (R)-Pantoate:NADP+ 2-oxidoreductase, EC 1.1.1.169
   NADP + Pantoate <=> NADPH + H+ + 2-Dehydropantoate  (cytosol)
   Genes: GS3922_RS02900 or (GS3922_RS12940 and GS3922_RS10935)
   KEGG R02472

9. 5,10-Methylenetetrahydrofolate:3-methyl-2-oxobutanoate hydroxymethyltransferase, EC 2.1.2.11
   H2O + 3-Methyl-2-oxobutanoate + 5-10-Methylenetetrahydrofolate <=> Tetrahydrofolate + 2-Dehydropantoate  (cytosol)
   Genes: GS3922_RS05150
   KEGG R01226

10. 2,3-Dihydroxy-3-methylbutanoate:NADP+ oxidoreductase (isomerizing), EC 1.1.1.86
   NADPH + H+ + ALCTT <=> NADP + 2,3-Dihydroxy-isovalerate  (cytosol)
   Genes: GS3922_RS02900
   KEGG R03051

11. 2,3-Dihydroxy-3-methylbutanoate hydro-lyase, EC 4.2.1.9
   2,3-Dihydroxy-isovalerate => H2O + 3-Methyl-2-oxobutanoate  (cytosol)
   Genes: GS3922_RS06530
   KEGG R01209